# Drug metabolism - other enzymes - Drosophila virilis
KEGG pathway dvi00983
Organism: Drosophila virilis (Eukaryotes > Animals > Insects > Diptera)
Genes are placed on KEGG's reference pathway by orthology. The organism may not use every step.
Class: Metabolism > Xenobiotics biodegradation and metabolism

Reactions
Capecitabine (JAN/USP/INN) => 5'-Deoxy-5-fluorocytidine. Capecitabine + H2O <=> 5'-Deoxy-5-fluorocytidine + 1-Pentanol + CO2 (R08220, EC 3.1.1.1). Catalysed by carboxylesterase 1: 6632969.
5'-Deoxy-5-fluorocytidine => Doxifluridine (JP19/INN). 5'-Deoxy-5-fluorocytidine + H2O <=> 5'-Deoxy-5-fluorouridine + Ammonia (R08221, EC 3.5.4.5). Catalysed by cytidine deaminase: 6629223, 6629224, 6629225.
Fluorouracil (JP19/USP/INN) => 5,6-Dihydro-5-fluorouracil. 5-FU + NADPH + H+ <=> 5,6-Dihydro-5-fluorouracil + NADP+ (R08226, EC 1.3.1.2). Catalysed by dihydropyrimidine dehydrogenase (NADP+): su(r) (6632051).
5,6-Dihydro-5-fluorouracil => alpha-Fluoro-beta-ureidopropionic acid. 5,6-Dihydro-5-fluorouracil + H2O <=> alpha-Fluoro-beta-ureidopropionic acid (R08227, EC 3.5.2.2). Catalysed by dihydropyrimidinase: 6624974, 6625237, CRMP (6633055).
alpha-Fluoro-beta-ureidopropionic acid => alpha-Fluoro-beta-alanine. alpha-Fluoro-beta-ureidopropionic acid + H2O <=> alpha-Fluoro-beta-alanine + CO2 + Ammonia (R08228, EC 3.5.1.6). Catalysed by beta-ureidopropionase: 116650873, 6636439.
Fluorouracil (JP19/USP/INN) <=> 5-Fluorouridine. 5-FU + alpha-D-Ribose 1-phosphate <=> 5-Fluorouridine + Orthophosphate (R08229, EC 2.4.2.3). Catalysed by uridine phosphorylase: 6631075.
5-Fluorouridine => 5-Fluorouridine monophosphate. 5-Fluorouridine + ATP <=> 5-Fluorouridine monophosphate + ADP (R08232, EC 2.7.1.48). Catalysed by uridine kinase: l(2)k01209 (6625896), Uck (6630417).
5-Fluorouridine monophosphate => 5-Fluorouridine diphosphate. ATP + 5-Fluorouridine monophosphate <=> ADP + 5-Fluorouridine diphosphate (R11891, EC 2.7.4.14). Catalysed by UMP-CMP kinase: Cmpk (6630933).
5-Fluorouridine diphosphate => 5-Fluorodeoxyuridine diphosphate. 5-Fluorodeoxyuridine diphosphate + Thioredoxin disulfide + H2O <=> 5-Fluorouridine diphosphate + Thioredoxin (R11893, EC 1.17.4.1). Catalysed by ribonucleoside-diphosphate reductase subunit M1: RnrL (6636907); ribonucleoside-diphosphate reductase subunit M2: RnrS (6635811).
5-Fluorodeoxyuridine diphosphate => 5-Fluorodeoxyuridine triphosphate. ATP + 5-Fluorodeoxyuridine diphosphate <=> ADP + 5-Fluorodeoxyuridine triphosphate (R11895, EC 2.7.4.6). Catalysed by nucleoside-diphosphate kinase: awd (6629328), nmdyn-D7 (6630121), nmdyn-D6 (6631755).
5-Fluorodeoxyuridine monophosphate => 5-Fluorodeoxyuridine diphosphate. ATP + 5-Fluorodeoxyuridine monophosphate <=> ADP + 5-Fluorodeoxyuridine diphosphate (R11892, EC 2.7.4.14). Catalysed by UMP-CMP kinase: Cmpk.
5-Fluorouridine diphosphate => 5-Fluorouridine triphosphate. ATP + 5-Fluorouridine diphosphate <=> ADP + 5-Fluorouridine triphosphate (R11894, EC 2.7.4.6). Catalysed by nucleoside-diphosphate kinase: awd, nmdyn-D7, nmdyn-D6.
Fluorouracil (JP19/USP/INN) => 5-Fluorouridine monophosphate. 5-FU + 5-Phospho-alpha-D-ribose 1-diphosphate <=> 5-Fluorouridine monophosphate + Diphosphate (R08231, EC 2.4.2.10). Catalysed by uridine monophosphate synthetase: r-l (6632871).
Mercaptopurine (INN) => 6-Thiourate. 6-Mercaptopurine + 2 H2O + 2 Oxygen <=> 6-Thiourate + 2 Hydrogen peroxide (R08235, EC 1.17.3.2). Catalysed by xanthine dehydrogenase/oxidase: 116650298, AOX2 (6629800), ry (6632895), AOX1 (6633223), AOX3 (6633224).
6-Thioinosine-5'-monophosphate => 6-Thioxanthine 5'-monophosphate. 6-Thioinosine-5'-monophosphate + NAD+ + H2O <=> 6-Thioxanthine 5'-monophosphate + NADH + H+ (R08240, EC 1.1.1.205). Catalysed by IMP dehydrogenase: ras (6636122).
6-Thioxanthine 5'-monophosphate => 6-Thioguanosine monophosphate. 6-Thioxanthine 5'-monophosphate + ATP + L-Glutamine + H2O <=> 6-Thioguanosine monophosphate + AMP + Diphosphate + L-Glutamate (R08244, EC 6.3.5.2). Catalysed by GMP synthase (glutamine-hydrolysing): bur (6627472).
6-Mercaptopurine ribonucleoside triphosphate => 6-Thioinosine-5'-monophosphate. 6-Mercaptopurine ribonucleoside triphosphate + H2O <=> 6-Thioinosine-5'-monophosphate + Diphosphate (R08243, EC 3.6.1.66). Catalysed by XTP/dITP diphosphohydrolase: 6628139.
N-Acetylisoniazid => Isonicotinic acid + Acetylhydrazine. N-Acetylisoniazid + H2O <=> Acetylhydrazine + Isonicotinic acid (R08249, EC 3.1.1.1). Catalysed by carboxylesterase 1: 6632969.
Hepatotoxins => R-S-Glutathione. Hepatotoxins + Glutathione <=> R-S-Glutathione (R11905, EC 2.5.1.18). Catalysed by glutathione S-transferase: 116651030, 116651042, GstO3 (6622272), 6625450, 6625451, 6625453, GstE14 (6625758), GstE12 (6626237), GstE11 (6626919), 6627456, GstD11 (6629930), 6629933, 6629977, 6629978, 6629979, 6629980, gfzf (6630800), GstT4 (6631455), GstT3 (6632054), Mgstl (6632157), 6634756, 6634757, GstE13 (6636340).
Isoniazid (JP19/USP/INN) => Hydrazine + Isonicotinic acid. Isoniazid + H2O <=> Isonicotinic acid + Hydrazine (R08251, EC 3.1.1.1). Catalysed by carboxylesterase 1: 6632969.
Irinotecan (INN) => SN-38. Irinotecan + H2O <=> SN-38 + 1,4'-Bipiperidine-1'-carboxylic acid (R08255, EC 3.1.1.1). Catalysed by carboxylesterase 1: 6632969.
SN-38 => SN38 glucuronide. SN-38 + UDP-glucuronate <=> SN38 glucuronide + UDP (R08259, EC 2.4.1.17). Catalysed by glucuronosyltransferase: Ugt316A1 (6622171), 6623214, Ugt317A1 (6625487), 6625638, Ugt49C1 (6625639), Ugt36A1 (6627953), Ugt301D1 (6628652), Ugt36F1 (6628780), Ugt49B2 (6634932).
SN38 glucuronide => SN-38. SN38 glucuronide + H2O <=> SN-38 + D-Glucuronate (R08260, EC 3.2.1.31). Catalysed by beta-glucuronidase: 6635365.
NPC => SN-38. NPC + H2O <=> SN-38 + 4-Amino-1-piperidinecarboxylic acid (R08258, EC 3.1.1.1). Catalysed by carboxylesterase 1: 6632969.
